RNA biosynthesis (part 1 of 2)
Lolium perenne, MapMan bin assignment (PLAZA 5.0)

Identifier: 15
Child terms with annotated genes: RNA biosynthesis > DNA-dependent RNA polymerase (Pol) complexes (36); RNA biosynthesis > RNA polymerase I-dependent transcription (12); RNA biosynthesis > RNA polymerase II-dependent transcription (178); RNA biosynthesis > RNA polymerase III-dependent transcription (32); RNA biosynthesis > transcriptional regulation (2003); RNA biosynthesis > organelle machinery (104)

RNA biosynthesis > DNA-dependent RNA polymerase (Pol) complexes (36):
- V3.Lp_chr1_0G12916
- V3.Lp_chr1_0G13596
- V3.Lp_chr1_0G4250
- V3.Lp_chr1_0G4268
- V3.Lp_chr1_0G4278
- V3.Lp_chr1_0G4286
- V3.Lp_chr1_0G9208
- V3.Lp_chr2_0G10534
- V3.Lp_chr2_0G17234
- V3.Lp_chr2_0G17246
- V3.Lp_chr2_0G20648
- V3.Lp_chr2_0G22540
- V3.Lp_chr2_0G4292
- V3.Lp_chr3_0G14014
- V3.Lp_chr3_0G18574
- V3.Lp_chr3_0G25454
- V3.Lp_chr3_0G8434
- V3.Lp_chr4_0G16774
- V3.Lp_chr4_0G27940
- V3.Lp_chr4_0G29108
- V3.Lp_chr4_0G8956
- V3.Lp_chr5_0G10200
- V3.Lp_chr5_0G14278
- V3.Lp_chr5_0G15662
- V3.Lp_chr5_0G4252
- V3.Lp_chr5_0G4680
- V3.Lp_chr5_0G7968
- V3.Lp_chr6_0G3218
- V3.Lp_chr6_0G4556
- V3.Lp_chr6_0G5302
- V3.Lp_chr6_0G9668
- V3.Lp_chr7_0.1G10724
- V3.Lp_chr7_0.1G4694
- V3.Lp_chr7_0.1G6690
- V3.Lp_chr7_0.1G6704
- V3.Lp_chr7_0.1G6890

RNA biosynthesis > RNA polymerase I-dependent transcription (12):
- V3.Lp_chr5_0G2112
- V3.Lp_chr3_0G14476
- V3.Lp_chr3_0G14486
- V3.Lp_chr4_0G14762
- V3.Lp_chr5_0G10890
- V3.Lp_chr1_0G11764
- V3.Lp_chr4_0G4890
- V3.Lp_chr7_0.1G10990
- V3.Lp_chr4_0G9446
- V3.Lp_chr4_0G24516
- V3.Lp_chr4_0G6210
- V3.Lp_chr2_0G8200

RNA biosynthesis > RNA polymerase II-dependent transcription (178):
V3.Lp_chr5_0G2924, V3.Lp_chr1_0G6414, V3.Lp_chr3_0G476, V3.Lp_scaffold_1003G2, V3.Lp_chr7_0.1G4788, V3.Lp_chr7_0.1G6094, V3.Lp_chr5_0G17698, V3.Lp_chr2_0G24066, V3.Lp_chr7_0.1G11598, V3.Lp_chr2_0G2344, V3.Lp_chr1_0G11740, V3.Lp_chr5_0G2300, V3.Lp_chr5_0G3304, V3.Lp_chr4_0G23166, V3.Lp_chr1_0G13286, V3.Lp_chr3_0G11432, V3.Lp_chr4_0G7120, V3.Lp_chr4_0G12308, V3.Lp_chr5_0G16648, V3.Lp_chr1_0G16624, V3.Lp_chr5_0G1414, V3.Lp_chr1_0G692, V3.Lp_chr7_0.1G12146, V3.Lp_chr3_0G25428, V3.Lp_chr4_0G28958,
V3.Lp_chr7_0.1G712, V3.Lp_chr5_0G18484, V3.Lp_chr4_0G6046, V3.Lp_chr5_0G2732, V3.Lp_chr6_0G9840, V3.Lp_chr1_0G9300, V3.Lp_chr3_0G22566, V3.Lp_chr7_0.1G5826, V3.Lp_chr4_0G9128, V3.Lp_chr6_0G9566, V3.Lp_chr3_0G25196, V3.Lp_chr4_0G24360, V3.Lp_chr7_0.1G12030, V3.Lp_chr7_0.1G4824, V3.Lp_chr5_0G12642, V3.Lp_chr6_0G12338, V3.Lp_chr2_0G3184, V3.Lp_chr5_0G17056, V3.Lp_chr3_0G19548, V3.Lp_chr7_0.1G1888, V3.Lp_chr5_0G18356, V3.Lp_chr5_0G7532, V3.Lp_chr7_0.1G11768, V3.Lp_chr4_0G5394, V3.Lp_chr3_0G22320,
V3.Lp_chr7_0.1G1330, V3.Lp_chr5_0G2922, V3.Lp_chr5_0G18332, V3.Lp_chr4_0G19360, V3.Lp_chr5_0G17692, V3.Lp_chr5_0G11120, V3.Lp_chr1_0G3370, V3.Lp_chr1_0G18398, V3.Lp_chr3_0G5614, V3.Lp_chr3_0G8156, V3.Lp_chr5_0G3484, V3.Lp_chr2_0G3104, V3.Lp_chr3_0G15090, V3.Lp_chr3_0G5878, V3.Lp_chr4_0G28164, V3.Lp_chr7_0.1G6656, V3.Lp_chr1_0G4690, V3.Lp_chr3_0G3840, V3.Lp_chr5_0G15794, V3.Lp_chr4_0G18584, V3.Lp_chr5_0G4902, V3.Lp_chr6_0G2072, V3.Lp_chr1_0G12524, V3.Lp_chr1_0G6948, V3.Lp_chr4_0G19504,
V3.Lp_chr2_0G22734, V3.Lp_chr1_0G748, V3.Lp_chr4_0G17814, V3.Lp_chr2_0G18248, V3.Lp_chr6_0G8634, V3.Lp_chr6_0G5904, V3.Lp_chr1_0G11274, V3.Lp_chr3_0G25582, V3.Lp_chr2_0G15260, V3.Lp_chr2_0G5146, V3.Lp_chr1_0G19878, V3.Lp_chr3_0G1222, V3.Lp_chr2_0G10374, V3.Lp_chr3_0G20944, V3.Lp_chr7_0.1G8966, V3.Lp_chr2_0G13818, V3.Lp_chr6_0G5920, V3.Lp_chr6_0G5806, V3.Lp_chr2_0G23096, V3.Lp_chr1_0G7998, V3.Lp_chr1_0G16530, V3.Lp_chr5_0G17396, V3.Lp_chr7_0.1G6738, V3.Lp_chr5_0G13294, V3.Lp_chr7_0.1G9246,
V3.Lp_chr1_0G13244, V3.Lp_chr4_0G21786, V3.Lp_chr4_0G19342, V3.Lp_chr3_0G20440, V3.Lp_chr3_0G1866, V3.Lp_chr3_0G13906, V3.Lp_chr2_0G15430, V3.Lp_chr5_0G18720, V3.Lp_chr3_0G5970, V3.Lp_chr4_0G17250, V3.Lp_chr6_0G6304, V3.Lp_chr4_0G3776, V3.Lp_scaffold_2389G2, V3.Lp_chr4_0G8582, V3.Lp_chr3_0G6726, V3.Lp_chr2_0G4672, V3.Lp_chr3_0G6004, V3.Lp_chr4_0G14396, V3.Lp_chr5_0G3300, V3.Lp_chr3_0G20070, V3.Lp_chr7_0.1G4792, V3.Lp_chr6_0G5910, V3.Lp_chr7_0.1G1844, V3.Lp_chr4_0G14892, V3.Lp_chr3_0G25332,
V3.Lp_chr5_0G15852, V3.Lp_chr2_0G20666, V3.Lp_chr3_0G2796, V3.Lp_chr1_0G4122, V3.Lp_chr2_0G6786, V3.Lp_chr3_0G14318, V3.Lp_chr3_0G13514, V3.Lp_chr4_0G2846, V3.Lp_chr7_0.1G4374, V3.Lp_chr3_0G19668, V3.Lp_chr1_0G6622, V3.Lp_chr1_0G11912, V3.Lp_chr5_0G16052, V3.Lp_chr2_0G3598, V3.Lp_chr1_0G11728, V3.Lp_chr5_0G18112, V3.Lp_chr4_0G13356, V3.Lp_chr1_0G6194, V3.Lp_chr4_0G8454, V3.Lp_chr2_0G9000, V3.Lp_chr6_0G5776, V3.Lp_chr7_0.1G6496, V3.Lp_chr3_0G8162, V3.Lp_chr1_0G9546, V3.Lp_chr6_0G15314,
V3.Lp_chr1_0G17296, V3.Lp_chr4_0G25396, V3.Lp_chr7_0.1G8242, V3.Lp_chr6_0G2376, V3.Lp_chr2_0G17190, V3.Lp_chr4_0G16402, V3.Lp_chr2_0G22250, V3.Lp_chr5_0G6464, V3.Lp_chr6_0G19964, V3.Lp_chr5_0G18764, V3.Lp_chr3_0G24908, V3.Lp_chr2_0G12186, V3.Lp_chr3_0G13912, V3.Lp_chr5_0G10728, V3.Lp_chr7_0.1G2028, V3.Lp_chr5_0G13730, V3.Lp_chr1_0G2520, V3.Lp_chr3_0G14812, V3.Lp_chr3_0G24316, V3.Lp_chr2_0G10680, V3.Lp_chr4_0G2400, V3.Lp_chr3_0G15348, V3.Lp_chr5_0G18346, V3.Lp_chr5_0G4980, V3.Lp_chr6_0G17244,
V3.Lp_chr5_0G5636, V3.Lp_chr6_0G18114, V3.Lp_chr4_0G6852

RNA biosynthesis > RNA polymerase III-dependent transcription (32):
V3.Lp_chr1_0G13726, V3.Lp_chr1_0G1624, V3.Lp_chr1_0G1634, V3.Lp_chr1_0G16570, V3.Lp_chr1_0G16704, V3.Lp_chr1_0G17008, V3.Lp_chr1_0G442, V3.Lp_chr1_0G6352, V3.Lp_chr2_0G13778, V3.Lp_chr2_0G14936, V3.Lp_chr2_0G18258, V3.Lp_chr2_0G22462, V3.Lp_chr2_0G22472, V3.Lp_chr2_0G5150, V3.Lp_chr3_0G14816, V3.Lp_chr3_0G1822, V3.Lp_chr3_0G20928, V3.Lp_chr3_0G4416, V3.Lp_chr4_0G8582, V3.Lp_chr4_0G9526, V3.Lp_chr5_0G13012, V3.Lp_chr5_0G16118, V3.Lp_chr5_0G16208, V3.Lp_chr5_0G2922, V3.Lp_chr5_0G2924,
V3.Lp_chr5_0G492, V3.Lp_chr5_0G496, V3.Lp_chr6_0G10100, V3.Lp_chr6_0G12164, V3.Lp_chr6_0G2368, V3.Lp_chr6_0G3064, V3.Lp_chr7_0.1G8828

RNA biosynthesis > transcriptional regulation (2003):
V3.Lp_chr1_0G10072 V3.Lp_chr1_0G10196 V3.Lp_chr1_0G10206 V3.Lp_chr1_0G10246 V3.Lp_chr1_0G10278 V3.Lp_chr1_0G10320 V3.Lp_chr1_0G1042 V3.Lp_chr1_0G10422 V3.Lp_chr1_0G10498 V3.Lp_chr1_0G10808 V3.Lp_chr1_0G10960 V3.Lp_chr1_0G11022 V3.Lp_chr1_0G11052 V3.Lp_chr1_0G11084 V3.Lp_chr1_0G11140 V3.Lp_chr1_0G11166 V3.Lp_chr1_0G11288 V3.Lp_chr1_0G11438 V3.Lp_chr1_0G11466 V3.Lp_chr1_0G11526 V3.Lp_chr1_0G11538 V3.Lp_chr1_0G11588 V3.Lp_chr1_0G11610 V3.Lp_chr1_0G11698 V3.Lp_chr1_0G11730
V3.Lp_chr1_0G11948 V3.Lp_chr1_0G12118 V3.Lp_chr1_0G1220 V3.Lp_chr1_0G1222 V3.Lp_chr1_0G12232 V3.Lp_chr1_0G1224 V3.Lp_chr1_0G12262 V3.Lp_chr1_0G12284 V3.Lp_chr1_0G12312 V3.Lp_chr1_0G12342 V3.Lp_chr1_0G12490 V3.Lp_chr1_0G12530 V3.Lp_chr1_0G12588 V3.Lp_chr1_0G1288 V3.Lp_chr1_0G13054 V3.Lp_chr1_0G13066 V3.Lp_chr1_0G13068 V3.Lp_chr1_0G13070 V3.Lp_chr1_0G13302 V3.Lp_chr1_0G13366 V3.Lp_chr1_0G1338 V3.Lp_chr1_0G13534 V3.Lp_chr1_0G13560 V3.Lp_chr1_0G14004 V3.Lp_chr1_0G14076
V3.Lp_chr1_0G14102 V3.Lp_chr1_0G14176 V3.Lp_chr1_0G14204 V3.Lp_chr1_0G14244 V3.Lp_chr1_0G14318 V3.Lp_chr1_0G14324 V3.Lp_chr1_0G14346 V3.Lp_chr1_0G14348 V3.Lp_chr1_0G14352 V3.Lp_chr1_0G14392 V3.Lp_chr1_0G14512 V3.Lp_chr1_0G14848 V3.Lp_chr1_0G14860 V3.Lp_chr1_0G15054 V3.Lp_chr1_0G1512 V3.Lp_chr1_0G15148 V3.Lp_chr1_0G15274 V3.Lp_chr1_0G1534 V3.Lp_chr1_0G15396 V3.Lp_chr1_0G15418 V3.Lp_chr1_0G15432 V3.Lp_chr1_0G15508 V3.Lp_chr1_0G15622 V3.Lp_chr1_0G15634 V3.Lp_chr1_0G15862
V3.Lp_chr1_0G15916 V3.Lp_chr1_0G15924 V3.Lp_chr1_0G16048 V3.Lp_chr1_0G16062 V3.Lp_chr1_0G16108 V3.Lp_chr1_0G16114 V3.Lp_chr1_0G16132 V3.Lp_chr1_0G16160 V3.Lp_chr1_0G16234 V3.Lp_chr1_0G16242 V3.Lp_chr1_0G16312 V3.Lp_chr1_0G16404 V3.Lp_chr1_0G16412 V3.Lp_chr1_0G16504 V3.Lp_chr1_0G16526 V3.Lp_chr1_0G16544 V3.Lp_chr1_0G16546 V3.Lp_chr1_0G16548 V3.Lp_chr1_0G1660 V3.Lp_chr1_0G16632 V3.Lp_chr1_0G16666 V3.Lp_chr1_0G16674 V3.Lp_chr1_0G16818 V3.Lp_chr1_0G16846 V3.Lp_chr1_0G16914
V3.Lp_chr1_0G16930 V3.Lp_chr1_0G1696 V3.Lp_chr1_0G17060 V3.Lp_chr1_0G17312 V3.Lp_chr1_0G17398 V3.Lp_chr1_0G17422 V3.Lp_chr1_0G17518 V3.Lp_chr1_0G17558 V3.Lp_chr1_0G17582 V3.Lp_chr1_0G17630 V3.Lp_chr1_0G17636 V3.Lp_chr1_0G17646 V3.Lp_chr1_0G17648 V3.Lp_chr1_0G1768 V3.Lp_chr1_0G17862 V3.Lp_chr1_0G17910 V3.Lp_chr1_0G17992 V3.Lp_chr1_0G18002 V3.Lp_chr1_0G18042 V3.Lp_chr1_0G18044 V3.Lp_chr1_0G18090 V3.Lp_chr1_0G18138 V3.Lp_chr1_0G18166 V3.Lp_chr1_0G18176 V3.Lp_chr1_0G18262
V3.Lp_chr1_0G18378 V3.Lp_chr1_0G1860 V3.Lp_chr1_0G18626 V3.Lp_chr1_0G18690 V3.Lp_chr1_0G18700 V3.Lp_chr1_0G18746 V3.Lp_chr1_0G18794 V3.Lp_chr1_0G18812 V3.Lp_chr1_0G18858 V3.Lp_chr1_0G18882 V3.Lp_chr1_0G18894 V3.Lp_chr1_0G18934 V3.Lp_chr1_0G19012 V3.Lp_chr1_0G19014 V3.Lp_chr1_0G19020 V3.Lp_chr1_0G19038 V3.Lp_chr1_0G19108 V3.Lp_chr1_0G19298 V3.Lp_chr1_0G19342 V3.Lp_chr1_0G19344 V3.Lp_chr1_0G19514 V3.Lp_chr1_0G19516 V3.Lp_chr1_0G1974 V3.Lp_chr1_0G19754 V3.Lp_chr1_0G1984
V3.Lp_chr1_0G19888 V3.Lp_chr1_0G19924 V3.Lp_chr1_0G2018 V3.Lp_chr1_0G2320 V3.Lp_chr1_0G2324 V3.Lp_chr1_0G2390 V3.Lp_chr1_0G2410 V3.Lp_chr1_0G2488 V3.Lp_chr1_0G2582 V3.Lp_chr1_0G2670 V3.Lp_chr1_0G2922 V3.Lp_chr1_0G2928 V3.Lp_chr1_0G2956 V3.Lp_chr1_0G2966 V3.Lp_chr1_0G2972 V3.Lp_chr1_0G3696 V3.Lp_chr1_0G4302 V3.Lp_chr1_0G4490 V3.Lp_chr1_0G4516 V3.Lp_chr1_0G4624 V3.Lp_chr1_0G5030 V3.Lp_chr1_0G5116 V3.Lp_chr1_0G5228 V3.Lp_chr1_0G5458 V3.Lp_chr1_0G5658
V3.Lp_chr1_0G5780 V3.Lp_chr1_0G5786 V3.Lp_chr1_0G5892 V3.Lp_chr1_0G5944 V3.Lp_chr1_0G5960 V3.Lp_chr1_0G6116 V3.Lp_chr1_0G6168 V3.Lp_chr1_0G6180 V3.Lp_chr1_0G6432 V3.Lp_chr1_0G6476 V3.Lp_chr1_0G6536 V3.Lp_chr1_0G6550 V3.Lp_chr1_0G6798 V3.Lp_chr1_0G6822 V3.Lp_chr1_0G6830 V3.Lp_chr1_0G6908 V3.Lp_chr1_0G6924 V3.Lp_chr1_0G7094 V3.Lp_chr1_0G7096 V3.Lp_chr1_0G7174 V3.Lp_chr1_0G7506 V3.Lp_chr1_0G7744 V3.Lp_chr1_0G7804 V3.Lp_chr1_0G8014 V3.Lp_chr1_0G8124
V3.Lp_chr1_0G8244 V3.Lp_chr1_0G8412 V3.Lp_chr1_0G8568 V3.Lp_chr1_0G8618 V3.Lp_chr1_0G8626 V3.Lp_chr1_0G8658 V3.Lp_chr1_0G8704 V3.Lp_chr1_0G8794 V3.Lp_chr1_0G8976 V3.Lp_chr1_0G9024 V3.Lp_chr1_0G9026 V3.Lp_chr1_0G9222 V3.Lp_chr1_0G9228 V3.Lp_chr1_0G9230 V3.Lp_chr1_0G9368 V3.Lp_chr1_0G9582 V3.Lp_chr1_0G9602 V3.Lp_chr1_0G9666 V3.Lp_chr1_0G986 V3.Lp_chr2_0G10386 V3.Lp_chr2_0G10506 V3.Lp_chr2_0G10590 V3.Lp_chr2_0G10912 V3.Lp_chr2_0G10934 V3.Lp_chr2_0G10946
V3.Lp_chr2_0G10970 V3.Lp_chr2_0G10990 V3.Lp_chr2_0G11026 V3.Lp_chr2_0G11042 V3.Lp_chr2_0G11088 V3.Lp_chr2_0G112 V3.Lp_chr2_0G1160 V3.Lp_chr2_0G11642 V3.Lp_chr2_0G11712 V3.Lp_chr2_0G11784 V3.Lp_chr2_0G11916 V3.Lp_chr2_0G12102 V3.Lp_chr2_0G12116 V3.Lp_chr2_0G12226 V3.Lp_chr2_0G12322 V3.Lp_chr2_0G12354 V3.Lp_chr2_0G12658 V3.Lp_chr2_0G12744 V3.Lp_chr2_0G12758 V3.Lp_chr2_0G13536 V3.Lp_chr2_0G13592 V3.Lp_chr2_0G13770 V3.Lp_chr2_0G13814 V3.Lp_chr2_0G13854 V3.Lp_chr2_0G13858
V3.Lp_chr2_0G13886 V3.Lp_chr2_0G13988 V3.Lp_chr2_0G14004 V3.Lp_chr2_0G14222 V3.Lp_chr2_0G14248 V3.Lp_chr2_0G14456 V3.Lp_chr2_0G14472 V3.Lp_chr2_0G14552 V3.Lp_chr2_0G14698 V3.Lp_chr2_0G14726 V3.Lp_chr2_0G14750 V3.Lp_chr2_0G1484 V3.Lp_chr2_0G14856 V3.Lp_chr2_0G14860 V3.Lp_chr2_0G15094 V3.Lp_chr2_0G15196 V3.Lp_chr2_0G15624 V3.Lp_chr2_0G15664 V3.Lp_chr2_0G15696 V3.Lp_chr2_0G15772 V3.Lp_chr2_0G15782 V3.Lp_chr2_0G15824 V3.Lp_chr2_0G15838 V3.Lp_chr2_0G15846 V3.Lp_chr2_0G15854
V3.Lp_chr2_0G15980 V3.Lp_chr2_0G16018 V3.Lp_chr2_0G16090 V3.Lp_chr2_0G16094 V3.Lp_chr2_0G16252 V3.Lp_chr2_0G16300 V3.Lp_chr2_0G16348 V3.Lp_chr2_0G16354 V3.Lp_chr2_0G16360 V3.Lp_chr2_0G16366 V3.Lp_chr2_0G16370 V3.Lp_chr2_0G16480 V3.Lp_chr2_0G16504 V3.Lp_chr2_0G16520 V3.Lp_chr2_0G16882 V3.Lp_chr2_0G16932 V3.Lp_chr2_0G17002 V3.Lp_chr2_0G17206 V3.Lp_chr2_0G17334 V3.Lp_chr2_0G17432 V3.Lp_chr2_0G17438 V3.Lp_chr2_0G17448 V3.Lp_chr2_0G17506 V3.Lp_chr2_0G17520 V3.Lp_chr2_0G17522
V3.Lp_chr2_0G17610 V3.Lp_chr2_0G17700 V3.Lp_chr2_0G17708 V3.Lp_chr2_0G17770 V3.Lp_chr2_0G17946 V3.Lp_chr2_0G18018 V3.Lp_chr2_0G18174 V3.Lp_chr2_0G18238 V3.Lp_chr2_0G18304 V3.Lp_chr2_0G18338 V3.Lp_chr2_0G18342 V3.Lp_chr2_0G18418 V3.Lp_chr2_0G18510 V3.Lp_chr2_0G18524 V3.Lp_chr2_0G18574 V3.Lp_chr2_0G18594 V3.Lp_chr2_0G18600 V3.Lp_chr2_0G18664 V3.Lp_chr2_0G18694 V3.Lp_chr2_0G18718 V3.Lp_chr2_0G18720 V3.Lp_chr2_0G18724 V3.Lp_chr2_0G18728 V3.Lp_chr2_0G18770 V3.Lp_chr2_0G18808
V3.Lp_chr2_0G18826 V3.Lp_chr2_0G18832 V3.Lp_chr2_0G18834 V3.Lp_chr2_0G18846 V3.Lp_chr2_0G18894 V3.Lp_chr2_0G18898 V3.Lp_chr2_0G19094 V3.Lp_chr2_0G19098 V3.Lp_chr2_0G19102 V3.Lp_chr2_0G19280 V3.Lp_chr2_0G19324 V3.Lp_chr2_0G19342 V3.Lp_chr2_0G19358 V3.Lp_chr2_0G19400 V3.Lp_chr2_0G19432 V3.Lp_chr2_0G19440 V3.Lp_chr2_0G1950 V3.Lp_chr2_0G19526 V3.Lp_chr2_0G19552 V3.Lp_chr2_0G19560 V3.Lp_chr2_0G19628 V3.Lp_chr2_0G19714 V3.Lp_chr2_0G19856 V3.Lp_chr2_0G20198 V3.Lp_chr2_0G20216
V3.Lp_chr2_0G20226 V3.Lp_chr2_0G20238 V3.Lp_chr2_0G20254 V3.Lp_chr2_0G20288 V3.Lp_chr2_0G20290 V3.Lp_chr2_0G20332 V3.Lp_chr2_0G20338 V3.Lp_chr2_0G20392 V3.Lp_chr2_0G20430 V3.Lp_chr2_0G20472 V3.Lp_chr2_0G20504 V3.Lp_chr2_0G20544 V3.Lp_chr2_0G2060 V3.Lp_chr2_0G20638 V3.Lp_chr2_0G20706 V3.Lp_chr2_0G20716 V3.Lp_chr2_0G2104 V3.Lp_chr2_0G21054 V3.Lp_chr2_0G21114 V3.Lp_chr2_0G2118 V3.Lp_chr2_0G21218 V3.Lp_chr2_0G21238 V3.Lp_chr2_0G21368 V3.Lp_chr2_0G21370 V3.Lp_chr2_0G21608
V3.Lp_chr2_0G21682 V3.Lp_chr2_0G218 V3.Lp_chr2_0G21804 V3.Lp_chr2_0G21930 V3.Lp_chr2_0G22156 V3.Lp_chr2_0G22178 V3.Lp_chr2_0G22198 V3.Lp_chr2_0G22408 V3.Lp_chr2_0G22486 V3.Lp_chr2_0G22554 V3.Lp_chr2_0G22586 V3.Lp_chr2_0G22600 V3.Lp_chr2_0G22644 V3.Lp_chr2_0G22766 V3.Lp_chr2_0G22810 V3.Lp_chr2_0G22828 V3.Lp_chr2_0G22842 V3.Lp_chr2_0G22964 V3.Lp_chr2_0G23030 V3.Lp_chr2_0G23032 V3.Lp_chr2_0G23048 V3.Lp_chr2_0G23216 V3.Lp_chr2_0G23288 V3.Lp_chr2_0G23444 V3.Lp_chr2_0G23478
V3.Lp_chr2_0G23586 V3.Lp_chr2_0G23602 V3.Lp_chr2_0G23610 V3.Lp_chr2_0G2364 V3.Lp_chr2_0G23864 V3.Lp_chr2_0G24088 V3.Lp_chr2_0G24136 V3.Lp_chr2_0G24244 V3.Lp_chr2_0G24398 V3.Lp_chr2_0G24400 V3.Lp_chr2_0G24498 V3.Lp_chr2_0G24504 V3.Lp_chr2_0G24542 V3.Lp_chr2_0G24690 V3.Lp_chr2_0G24736 V3.Lp_chr2_0G24830 V3.Lp_chr2_0G24870 V3.Lp_chr2_0G2524 V3.Lp_chr2_0G2530 V3.Lp_chr2_0G2558 V3.Lp_chr2_0G2594 V3.Lp_chr2_0G2690 V3.Lp_chr2_0G2932 V3.Lp_chr2_0G294 V3.Lp_chr2_0G3002
V3.Lp_chr2_0G3042 V3.Lp_chr2_0G3050 V3.Lp_chr2_0G3054 V3.Lp_chr2_0G3056 V3.Lp_chr2_0G3080 V3.Lp_chr2_0G3096 V3.Lp_chr2_0G3138 V3.Lp_chr2_0G3140 V3.Lp_chr2_0G3154 V3.Lp_chr2_0G3206 V3.Lp_chr2_0G3398 V3.Lp_chr2_0G34 V3.Lp_chr2_0G3418 V3.Lp_chr2_0G3422 V3.Lp_chr2_0G3468 V3.Lp_chr2_0G3492 V3.Lp_chr2_0G3628 V3.Lp_chr2_0G3812 V3.Lp_chr2_0G4058 V3.Lp_chr2_0G4156 V3.Lp_chr2_0G4162 V3.Lp_chr2_0G4322 V3.Lp_chr2_0G4424 V3.Lp_chr2_0G4428 V3.Lp_chr2_0G4688
V3.Lp_chr2_0G4968 V3.Lp_chr2_0G4970 V3.Lp_chr2_0G5052 V3.Lp_chr2_0G5060 V3.Lp_chr2_0G5086 V3.Lp_chr2_0G5192 V3.Lp_chr2_0G5244 V3.Lp_chr2_0G5340 V3.Lp_chr2_0G5348 V3.Lp_chr2_0G5500 V3.Lp_chr2_0G5630 V3.Lp_chr2_0G5672 V3.Lp_chr2_0G5736 V3.Lp_chr2_0G5834 V3.Lp_chr2_0G5838 V3.Lp_chr2_0G5852 V3.Lp_chr2_0G590 V3.Lp_chr2_0G5902 V3.Lp_chr2_0G5932 V3.Lp_chr2_0G5948 V3.Lp_chr2_0G6016 V3.Lp_chr2_0G6018 V3.Lp_chr2_0G6064 V3.Lp_chr2_0G6072 V3.Lp_chr2_0G6128
V3.Lp_chr2_0G6384 V3.Lp_chr2_0G6554 V3.Lp_chr2_0G6562 V3.Lp_chr2_0G6600 V3.Lp_chr2_0G672 V3.Lp_chr2_0G6784 V3.Lp_chr2_0G6804 V3.Lp_chr2_0G6874 V3.Lp_chr2_0G6958 V3.Lp_chr2_0G7048 V3.Lp_chr2_0G7154 V3.Lp_chr2_0G7290 V3.Lp_chr2_0G7366 V3.Lp_chr2_0G746 V3.Lp_chr2_0G8098 V3.Lp_chr2_0G8310 V3.Lp_chr2_0G8360 V3.Lp_chr2_0G8366 V3.Lp_chr2_0G8448 V3.Lp_chr2_0G8824 V3.Lp_chr2_0G9378 V3.Lp_chr2_0G9548 V3.Lp_chr2_0G9790 V3.Lp_chr3_0G10036 V3.Lp_chr3_0G10138
V3.Lp_chr3_0G10206 V3.Lp_chr3_0G10330 V3.Lp_chr3_0G10712 V3.Lp_chr3_0G10814 V3.Lp_chr3_0G10844 V3.Lp_chr3_0G10934 V3.Lp_chr3_0G10938 V3.Lp_chr3_0G10962 V3.Lp_chr3_0G10984 V3.Lp_chr3_0G10990 V3.Lp_chr3_0G11010 V3.Lp_chr3_0G11016 V3.Lp_chr3_0G11086 V3.Lp_chr3_0G11092 V3.Lp_chr3_0G11344 V3.Lp_chr3_0G11714 V3.Lp_chr3_0G11724 V3.Lp_chr3_0G11840 V3.Lp_chr3_0G11922 V3.Lp_chr3_0G11988 V3.Lp_chr3_0G12358 V3.Lp_chr3_0G12502 V3.Lp_chr3_0G12552 V3.Lp_chr3_0G12554 V3.Lp_chr3_0G12564
V3.Lp_chr3_0G12636 V3.Lp_chr3_0G12728 V3.Lp_chr3_0G12730 V3.Lp_chr3_0G12930 V3.Lp_chr3_0G12932 V3.Lp_chr3_0G13006 V3.Lp_chr3_0G13034 V3.Lp_chr3_0G13036 V3.Lp_chr3_0G13054 V3.Lp_chr3_0G13258 V3.Lp_chr3_0G13388 V3.Lp_chr3_0G13398 V3.Lp_chr3_0G13408 V3.Lp_chr3_0G13448 V3.Lp_chr3_0G13538 V3.Lp_chr3_0G13644 V3.Lp_chr3_0G13672 V3.Lp_chr3_0G13678 V3.Lp_chr3_0G13786 V3.Lp_chr3_0G13836 V3.Lp_chr3_0G13868 V3.Lp_chr3_0G13904 V3.Lp_chr3_0G13910 V3.Lp_chr3_0G13930 V3.Lp_chr3_0G13964
V3.Lp_chr3_0G13966 V3.Lp_chr3_0G14096 V3.Lp_chr3_0G14164 V3.Lp_chr3_0G14258 V3.Lp_chr3_0G14266 V3.Lp_chr3_0G14400 V3.Lp_chr3_0G14424 V3.Lp_chr3_0G14450 V3.Lp_chr3_0G14496 V3.Lp_chr3_0G14536 V3.Lp_chr3_0G14568 V3.Lp_chr3_0G14684 V3.Lp_chr3_0G14688 V3.Lp_chr3_0G14700 V3.Lp_chr3_0G14724 V3.Lp_chr3_0G14734 V3.Lp_chr3_0G14904 V3.Lp_chr3_0G15192 V3.Lp_chr3_0G15210 V3.Lp_chr3_0G15246 V3.Lp_chr3_0G15300 V3.Lp_chr3_0G15304 V3.Lp_chr3_0G15412 V3.Lp_chr3_0G15618 V3.Lp_chr3_0G15626
V3.Lp_chr3_0G15652 V3.Lp_chr3_0G15830 V3.Lp_chr3_0G15886 V3.Lp_chr3_0G15910 V3.Lp_chr3_0G15986 V3.Lp_chr3_0G15994 V3.Lp_chr3_0G1606 V3.Lp_chr3_0G1614 V3.Lp_chr3_0G16150 V3.Lp_chr3_0G1626 V3.Lp_chr3_0G16274 V3.Lp_chr3_0G16378 V3.Lp_chr3_0G16398 V3.Lp_chr3_0G16466 V3.Lp_chr3_0G16522 V3.Lp_chr3_0G16666 V3.Lp_chr3_0G16692 V3.Lp_chr3_0G16780 V3.Lp_chr3_0G16788 V3.Lp_chr3_0G16820 V3.Lp_chr3_0G16886 V3.Lp_chr3_0G16972 V3.Lp_chr3_0G17010 V3.Lp_chr3_0G17046 V3.Lp_chr3_0G17062
V3.Lp_chr3_0G17074 V3.Lp_chr3_0G17168 V3.Lp_chr3_0G17184 V3.Lp_chr3_0G17244 V3.Lp_chr3_0G17248 V3.Lp_chr3_0G17308 V3.Lp_chr3_0G17538 V3.Lp_chr3_0G17592 V3.Lp_chr3_0G17594 V3.Lp_chr3_0G17604 V3.Lp_chr3_0G17668 V3.Lp_chr3_0G17744 V3.Lp_chr3_0G17800 V3.Lp_chr3_0G17834 V3.Lp_chr3_0G17838 V3.Lp_chr3_0G17844 V3.Lp_chr3_0G17848 V3.Lp_chr3_0G17858 V3.Lp_chr3_0G17876 V3.Lp_chr3_0G17928 V3.Lp_chr3_0G18022 V3.Lp_chr3_0G1808 V3.Lp_chr3_0G18146 V3.Lp_chr3_0G18236 V3.Lp_chr3_0G18244
V3.Lp_chr3_0G18358 V3.Lp_chr3_0G18360 V3.Lp_chr3_0G18370 V3.Lp_chr3_0G18386 V3.Lp_chr3_0G18438 V3.Lp_chr3_0G18466 V3.Lp_chr3_0G18552 V3.Lp_chr3_0G18612 V3.Lp_chr3_0G18828 V3.Lp_chr3_0G18832 V3.Lp_chr3_0G18892 V3.Lp_chr3_0G18972 V3.Lp_chr3_0G19046 V3.Lp_chr3_0G19130 V3.Lp_chr3_0G19292 V3.Lp_chr3_0G19310 V3.Lp_chr3_0G19528 V3.Lp_chr3_0G19676 V3.Lp_chr3_0G19862 V3.Lp_chr3_0G19918 V3.Lp_chr3_0G19950 V3.Lp_chr3_0G19972 V3.Lp_chr3_0G19986 V3.Lp_chr3_0G19996 V3.Lp_chr3_0G20090
V3.Lp_chr3_0G20196 V3.Lp_chr3_0G20220 V3.Lp_chr3_0G20242 V3.Lp_chr3_0G2032 V3.Lp_chr3_0G20336 V3.Lp_chr3_0G2038 V3.Lp_chr3_0G20452 V3.Lp_chr3_0G20456 V3.Lp_chr3_0G20484 V3.Lp_chr3_0G20552 V3.Lp_chr3_0G20640 V3.Lp_chr3_0G20644 V3.Lp_chr3_0G20774 V3.Lp_chr3_0G20780 V3.Lp_chr3_0G20838 V3.Lp_chr3_0G20872 V3.Lp_chr3_0G20922 V3.Lp_chr3_0G21014 V3.Lp_chr3_0G21020 V3.Lp_chr3_0G21026 V3.Lp_chr3_0G21090 V3.Lp_chr3_0G21108 V3.Lp_chr3_0G21266 V3.Lp_chr3_0G21292 V3.Lp_chr3_0G21346
V3.Lp_chr3_0G21370 V3.Lp_chr3_0G21390 V3.Lp_chr3_0G21432 V3.Lp_chr3_0G21492 V3.Lp_chr3_0G21880 V3.Lp_chr3_0G21902 V3.Lp_chr3_0G21988 V3.Lp_chr3_0G22036 V3.Lp_chr3_0G22200 V3.Lp_chr3_0G22314 V3.Lp_chr3_0G22348 V3.Lp_chr3_0G22364 V3.Lp_chr3_0G22396 V3.Lp_chr3_0G22440 V3.Lp_chr3_0G22596 V3.Lp_chr3_0G22620 V3.Lp_chr3_0G22652 V3.Lp_chr3_0G22748 V3.Lp_chr3_0G22768 V3.Lp_chr3_0G22816 V3.Lp_chr3_0G2282 V3.Lp_chr3_0G22848 V3.Lp_chr3_0G22908 V3.Lp_chr3_0G22924 V3.Lp_chr3_0G22926
V3.Lp_chr3_0G22928 V3.Lp_chr3_0G22932 V3.Lp_chr3_0G23042 V3.Lp_chr3_0G23074 V3.Lp_chr3_0G23302 V3.Lp_chr3_0G23344 V3.Lp_chr3_0G23358 V3.Lp_chr3_0G23500 V3.Lp_chr3_0G23532 V3.Lp_chr3_0G23834 V3.Lp_chr3_0G2402 V3.Lp_chr3_0G24052 V3.Lp_chr3_0G24130 V3.Lp_chr3_0G24162 V3.Lp_chr3_0G24364 V3.Lp_chr3_0G2444 V3.Lp_chr3_0G24494 V3.Lp_chr3_0G24496 V3.Lp_chr3_0G24534 V3.Lp_chr3_0G24562 V3.Lp_chr3_0G24782 V3.Lp_chr3_0G24784 V3.Lp_chr3_0G25270 V3.Lp_chr3_0G25376 V3.Lp_chr3_0G2538
V3.Lp_chr3_0G25430 V3.Lp_chr3_0G25436 V3.Lp_chr3_0G25682 V3.Lp_chr3_0G25724 V3.Lp_chr3_0G25808 V3.Lp_chr3_0G2584 V3.Lp_chr3_0G25918 V3.Lp_chr3_0G25932 V3.Lp_chr3_0G26016 V3.Lp_chr3_0G26020 V3.Lp_chr3_0G26166 V3.Lp_chr3_0G26200 V3.Lp_chr3_0G26300 V3.Lp_chr3_0G26342 V3.Lp_chr3_0G266 V3.Lp_chr3_0G2848 V3.Lp_chr3_0G2870 V3.Lp_chr3_0G2886 V3.Lp_chr3_0G3116 V3.Lp_chr3_0G3128 V3.Lp_chr3_0G3132 V3.Lp_chr3_0G3232 V3.Lp_chr3_0G3238 V3.Lp_chr3_0G3244 V3.Lp_chr3_0G3542
V3.Lp_chr3_0G3846 V3.Lp_chr3_0G4170 V3.Lp_chr3_0G4220 V3.Lp_chr3_0G4328 V3.Lp_chr3_0G4374 V3.Lp_chr3_0G4380 V3.Lp_chr3_0G4672 V3.Lp_chr3_0G4962 V3.Lp_chr3_0G5268 V3.Lp_chr3_0G5438 V3.Lp_chr3_0G5440 V3.Lp_chr3_0G5792 V3.Lp_chr3_0G5810 V3.Lp_chr3_0G5862 V3.Lp_chr3_0G6026 V3.Lp_chr3_0G6354 V3.Lp_chr3_0G6516 V3.Lp_chr3_0G6638 V3.Lp_chr3_0G6692 V3.Lp_chr3_0G6714 V3.Lp_chr3_0G6818 V3.Lp_chr3_0G6892 V3.Lp_chr3_0G6942 V3.Lp_chr3_0G7022 V3.Lp_chr3_0G7062
V3.Lp_chr3_0G7078 V3.Lp_chr3_0G7178 V3.Lp_chr3_0G7210 V3.Lp_chr3_0G7248 V3.Lp_chr3_0G7262 V3.Lp_chr3_0G7324 V3.Lp_chr3_0G7378 V3.Lp_chr3_0G7460 V3.Lp_chr3_0G7478 V3.Lp_chr3_0G7600 V3.Lp_chr3_0G7612 V3.Lp_chr3_0G7828 V3.Lp_chr3_0G7852 V3.Lp_chr3_0G7864 V3.Lp_chr3_0G7878 V3.Lp_chr3_0G7928 V3.Lp_chr3_0G7990 V3.Lp_chr3_0G8016 V3.Lp_chr3_0G8192 V3.Lp_chr3_0G8202 V3.Lp_chr3_0G8260 V3.Lp_chr3_0G8284 V3.Lp_chr3_0G8310 V3.Lp_chr3_0G8358 V3.Lp_chr3_0G8382
V3.Lp_chr3_0G8398 V3.Lp_chr3_0G8444 V3.Lp_chr3_0G8468 V3.Lp_chr3_0G8560 V3.Lp_chr3_0G8578 V3.Lp_chr3_0G8700 V3.Lp_chr3_0G8814 V3.Lp_chr3_0G884 V3.Lp_chr3_0G8868 V3.Lp_chr3_0G8874 V3.Lp_chr3_0G9146 V3.Lp_chr3_0G9190 V3.Lp_chr3_0G9212 V3.Lp_chr3_0G9254 V3.Lp_chr3_0G9264 V3.Lp_chr3_0G9286 V3.Lp_chr3_0G9310 V3.Lp_chr3_0G9356 V3.Lp_chr3_0G9374 V3.Lp_chr3_0G9380 V3.Lp_chr3_0G9402 V3.Lp_chr3_0G9592 V3.Lp_chr3_0G9604 V3.Lp_chr3_0G9750 V3.Lp_chr3_0G9870
V3.Lp_chr3_0G9984 V3.Lp_chr4_0G10040 V3.Lp_chr4_0G10370 V3.Lp_chr4_0G10390 V3.Lp_chr4_0G10448 V3.Lp_chr4_0G10680 V3.Lp_chr4_0G1074 V3.Lp_chr4_0G10748 V3.Lp_chr4_0G10834 V3.Lp_chr4_0G1090 V3.Lp_chr4_0G10956 V3.Lp_chr4_0G10970 V3.Lp_chr4_0G1114 V3.Lp_chr4_0G11144 V3.Lp_chr4_0G1116 V3.Lp_chr4_0G11164 V3.Lp_chr4_0G11166 V3.Lp_chr4_0G11406 V3.Lp_chr4_0G11524 V3.Lp_chr4_0G11536 V3.Lp_chr4_0G11560 V3.Lp_chr4_0G11738 V3.Lp_chr4_0G11928 V3.Lp_chr4_0G12012 V3.Lp_chr4_0G12046
V3.Lp_chr4_0G12102 V3.Lp_chr4_0G12148 V3.Lp_chr4_0G12190 V3.Lp_chr4_0G12206 V3.Lp_chr4_0G12224 V3.Lp_chr4_0G12372 V3.Lp_chr4_0G12386 V3.Lp_chr4_0G12398 V3.Lp_chr4_0G12444 V3.Lp_chr4_0G1270 V3.Lp_chr4_0G12794 V3.Lp_chr4_0G12828 V3.Lp_chr4_0G12902 V3.Lp_chr4_0G13018 V3.Lp_chr4_0G13054 V3.Lp_chr4_0G13078 V3.Lp_chr4_0G13152 V3.Lp_chr4_0G13174 V3.Lp_chr4_0G13272 V3.Lp_chr4_0G13276 V3.Lp_chr4_0G13422 V3.Lp_chr4_0G13462 V3.Lp_chr4_0G13464 V3.Lp_chr4_0G13470 V3.Lp_chr4_0G13472
V3.Lp_chr4_0G13474 V3.Lp_chr4_0G13630 V3.Lp_chr4_0G13640 V3.Lp_chr4_0G13720 V3.Lp_chr4_0G13752 V3.Lp_chr4_0G14052 V3.Lp_chr4_0G14366 V3.Lp_chr4_0G14534 V3.Lp_chr4_0G1470 V3.Lp_chr4_0G14764 V3.Lp_chr4_0G148 V3.Lp_chr4_0G1486 V3.Lp_chr4_0G1488 V3.Lp_chr4_0G14930 V3.Lp_chr4_0G15110 V3.Lp_chr4_0G15410 V3.Lp_chr4_0G15420 V3.Lp_chr4_0G15512 V3.Lp_chr4_0G16070 V3.Lp_chr4_0G16190 V3.Lp_chr4_0G16260 V3.Lp_chr4_0G16468 V3.Lp_chr4_0G16752 V3.Lp_chr4_0G16792 V3.Lp_chr4_0G16888
V3.Lp_chr4_0G17068 V3.Lp_chr4_0G17078 V3.Lp_chr4_0G17096 V3.Lp_chr4_0G17216 V3.Lp_chr4_0G17240 V3.Lp_chr4_0G17262 V3.Lp_chr4_0G17516 V3.Lp_chr4_0G17542 V3.Lp_chr4_0G1756 V3.Lp_chr4_0G17590 V3.Lp_chr4_0G17628 V3.Lp_chr4_0G17702 V3.Lp_chr4_0G17706 V3.Lp_chr4_0G17734 V3.Lp_chr4_0G17778 V3.Lp_chr4_0G17816 V3.Lp_chr4_0G17994 V3.Lp_chr4_0G18050 V3.Lp_chr4_0G18058 V3.Lp_chr4_0G18106 V3.Lp_chr4_0G18148 V3.Lp_chr4_0G1820 V3.Lp_chr4_0G18436 V3.Lp_chr4_0G1846 V3.Lp_chr4_0G18618
